Organism: Erigeron canadensis
Source: MapMan bin assignment (PLAZA 5.0)

Genes assigned to this bin (1):
- ECA248G2481

MapMan bin: Vesicle trafficking > Golgi-ER retrograde trafficking > vesicle tethering > COG tethering complex > component COG1
Identifier: 22.2.3.1.1
Parent bin: Vesicle trafficking > Golgi-ER retrograde trafficking > vesicle tethering > COG tethering complex
